Pyruvate fermentation in Cellulomonas fimi ATCC 484

Class: Fermentation. Proteins placed by automatic annotation (unreviewed entries).

Sub-pathway: formate from pyruvate
Step 1 of 1: formate C-acetyltransferase (EC 2.3.1.54). Genes: Celf_2131 (F4H1G0)
  formate + acetyl-CoA = pyruvate + CoA [RHEA:11844]
